Lipoprotein biosynthesis (signal peptide cleavage) in Pseudomonas flexibilis

Class: Protein modification. Proteins placed by automatic annotation (unreviewed entries).

Other members. Genes: lspA (PT85_10265, A0A0B3BU33)
